Protein lipoylation via exogenous pathway in Laodelphax striatellus

Class: Protein modification. Proteins placed by automatic annotation (unreviewed entries).

Other members. Genes: LSTR_LSTR001672 (A0A482XDL8)
